Quorum sensing - Xanthomonas hawaiiensis
KEGG pathway xha02024
Organism: Xanthomonas hawaiiensis (Prokaryotes > Bacteria > other Gammaproteobacteria > Xanthomonas)
Derived from the reference map by orthology, which does not show that the pathway is active here.
Only part of this genome's gene assignments is listed here.
Class: Cellular Processes > Cellular community - prokaryotes

Genes
  ribA (PG878_03475): GTP cyclohydrolase II [K01497; EC 3.5.4.25]
  PG878_04390: 3-deoxy-7-phosphoheptulonate synthase class II [K01626; EC 2.5.1.54]
  trpE (PG878_19400): anthranilate synthase component I [K01657; EC 4.1.3.27]
  PG878_07110: pectate lyase [K01728; EC 4.2.2.2]
  secA (PG878_17290): preprotein translocase subunit SecA [K03070; EC 7.4.2.8]
  secB (PG878_01110): preprotein translocase subunit SecB [K03071]
  secE (PG878_04180): preprotein translocase subunit SecE [K03073]
  secG (PG878_14050): preprotein translocase subunit SecG [K03075]
  secY (PG878_04345): preprotein translocase subunit SecY [K03076]
  ffh (PG878_05805): signal recognition particle subunit SRP54 [K03106; EC 3.6.5.4]
  ftsY (PG878_13855): fused signal recognition particle receptor [K03110]
  yajC (PG878_13085): preprotein translocase subunit YajC [K03210]
  yidC (PG878_20750): YidC/Oxa1 family membrane protein insertase [K03217]
  hfq (PG878_12070): host factor-I protein [K03666]
  crp (PG878_19350): CRP/FNR family transcriptional regulator, cyclic AMP receptor protein [K10914]
  ribD (PG878_17490): diaminohydroxyphosphoribosylaminopyrimidine deaminase / 5-amino-6-(5-phosphoribosylamino)uracil reductase [K11752; EC 3.5.4.26, 1.1.1.193]
